A KEGG organism pathway
Organism: Stenotrophomonas lactitubi (Prokaryotes > Bacteria > other Gammaproteobacteria > Stenotrophomonas)
Genes are placed on KEGG's reference pathway by orthology. The organism may not use every step.
Only part of this genome's gene assignments is listed here.

## Genes
  flgB (AB9L18_10640): flagellar basal-body rod protein FlgB [K02387]
  flgC (AB9L18_10645): flagellar basal-body rod protein FlgC [K02388]
  flgE (AB9L18_10655): flagellar hook protein FlgE [K02390]
  flgG (AB9L18_10665): flagellar basal-body rod protein FlgG [K02392]
  flgH (AB9L18_10670): flagellar L-ring protein FlgH [K02393]
  flgJ (AB9L18_10680): peptidoglycan hydrolase FlgJ [K02395]
  flgK (AB9L18_10685): flagellar hook-associated protein 1 [K02396]
  flgL (AB9L18_10690): flagellar hook-associated protein 3 FlgL [K02397]
  flgM (AB9L18_10625): negative regulator of flagellin synthesis FlgM [K02398]
  flhA (AB9L18_10830): flagellar biosynthesis protein FlhA [K02400]
  flhB (AB9L18_10825): flagellar biosynthesis protein FlhB [K02401]
  fliD (AB9L18_10710): flagellar hook-associated protein 2 [K02407]
  fliE (AB9L18_10750): flagellar hook-basal body complex protein FliE [K02408]
  fliF (AB9L18_10755): flagellar M-ring protein FliF [K02409]
  fliG (AB9L18_10760): flagellar motor switch protein FliG [K02410]
  AB9L18_10765: FliH/SctL family protein [K02411]
  fliJ (AB9L18_10775): flagellar protein FliJ [K02413]
  fliL (AB9L18_10785): flagellar protein FliL [K02415]
  fliM (AB9L18_10790): flagellar motor switch protein FliM [K02416]
  fliN (AB9L18_10795): flagellar motor switch protein FliN [K02417]
  fliO (AB9L18_10800): flagellar protein FliO/FliZ [K02418]
  fliP (AB9L18_10805): flagellar biosynthesis protein FliP [K02419]
  fliR (AB9L18_10815): flagellar biosynthesis protein FliR [K02421]
  fliS (AB9L18_10715): flagellar secretion chaperone FliS [K02422]
  motD (AB9L18_10870): chemotaxis protein MotB [K02557]
  motB (AB9L18_17975): chemotaxis protein MotB [K02557]
  rpoD (AB9L18_02400): RNA polymerase primary sigma factor [K03086]
  rpoN (AB9L18_10735): RNA polymerase factor sigma-54 [K03092]

The pathway described above: Flagellar assembly - Stenotrophomonas lactitubi
KEGG pathway slab02040
Class: Cellular Processes > Cell motility
